Organism: Vigna angularis

Inferred computationally, by protein orthology, from the curated rice pathway; names of forms and residue numbers follow that pathway's proteins.

Steps (the source gives no order):

Step 1: trans-zeatin+UDP-D-glucose->trans-zeatin-9-N-glucoside+UDP
Equation: trans-zeatin + UDP-Glc => trans-zeatin-9-N-glucoside + UDP
Takes place in: cytosol
Where:
  UDP-Glc = UDP-alpha-D-glucose(2-)
  trans-zeatin-9-N-glucoside = 9-(alpha-D-glucosyl)-trans-zeatin

Step 2: dihydrozeatin+UDP-D-glucose->dihydrozeatin-9-N-glucoside+UDP
Equation: dihydrozeatin + UDP-Glc => dihydrozeatin-9-N-glucoside + UDP
Takes place in: cytosol
Where:
  dihydrozeatin-9-N-glucoside = 9-(alpha-D-glucosyl)dihydrozeatin

Step 3: isopentenyladenine+UDP-D-glucose->isopentenyladenine-9-N-glucoside+UDP
Equation: isopentenyladenine + UDP-Glc => isopentenyladenine-9-N-glucoside + UDP
Takes place in: cytosol
Catalyst: UDP glucosyltransferase, hexosyltransferase activity (EC 2.4.1)
Where:
  isopentenyladenine = N(6)-dimethylallyladenine
  isopentenyladenine-9-N-glucoside = 9-(alpha-D-glucosyl)-N(6)-isopentenyladenine
  UDP glucosyltransferase = any of Homologues of UDP-glucoronosyl and UDP-glucosyl transferase domain containing protein (LOC_OS07G13770.1), LOC108322376
  Homologues of UDP-glucoronosyl and UDP-glucosyl transferase domain containing protein (LOC_OS07G13770.1) = any of LOC108319602, LOC108327700

Step 4: benzyladenine+UDP-D-glucose->benzyladenine-9-N-glucoside+UDP
Equation: benzyladenine + UDP-Glc => benzyladenine-9-N-glucoside + UDP
Takes place in: cytosol
Where:
  benzyladenine = N-benzyladenine
  benzyladenine-9-N-glucoside = N-benzyl-9-(alpha-D-glucosyl)adenine

Step 5: kinetin+UDP-D-glucose->kinetin-9-N-glucoside+UDP
Equation: kinetin + UDP-Glc => kinetin-9-N-glucoside + UDP
Takes place in: cytosol
Where:
  kinetin-9-N-glucoside = 9-(alpha-D-glucosyl)kinetin

Step 6: cis-zeatin+UDP-D-glucose->cis-zeatin-9-N-glucoside+UDP
Equation: cis-zeatin + UDP-Glc => cis-zeatin-9-N-glucoside + UDP
Takes place in: cytosol
Where:
  cis-zeatin-9-N-glucoside = 9-(alpha-D-glucosyl)-cis-zeatin

Participating genes (3): LOC108319602, LOC108322376, LOC108327700

Name of the pathway: Cytokinins 9-N-glucoside biosynthesis
Plant Reactome R-VAN-1119375; GO: cytokinin biosynthetic process (GO:0009691)

Parent pathway: Hormone signaling, transport, and metabolism